One subsystem of AGORA2 Bacteroides eggerthii DSM 20697, a genome-scale metabolic model of Bacteroides eggerthii DSM 20697, version 2.01: 14 reactions and 16 genes.

- S-Adenosyl-L-homocysteine + Water ⇌ Adenine + S-Ribosyl-L-homocysteine in the cytosol. S-adenosylhomocysteine nucleosidase reversible (EC 3.2.2.9), encoded by 483216.6.peg.1025 or 483216.6.peg.2915.
- S-Ribosyl-L-homocysteine → 4,5-dihydroxy-2,3-pentanedione + L-homocysteine in the cytosol. S-ribosylhomocysteine cleavage enzyme (EC 4.4.1.21), encoded by 483216.6.peg.2914.
- O-Acetyl-L-homoserine + Reduced thioredoxin + thiosulfate(2-) ⇌ Acetate + proton + L-homocysteine + Sulfite + Oxidized thioredoxin in the cytosol. O-Acetyl-L-homoserine acetate-lyase (EC 2.5.1.49), encoded by 483216.6.peg.2540 or 483216.6.peg.353.
- O-Acetyl-L-serine + Reduced thioredoxin + thiosulfate(2-) ⇌ Acetate + L-cysteine + proton + Sulfite + Oxidized thioredoxin in the cytosol. cysteine synthase (Thiosulfate) (EC 2.5.1.47), encoded by 483216.6.peg.1678 or 483216.6.peg.3027.
- L-homocysteine + L-serine → L-cystathionine + Water in the cytosol. Cystathionine Beta-Synthase (EC 4.2.1.22), encoded by 483216.6.1678_5.peg or 483216.6.3027_5.peg.
- L-cystathionine + Water → 2-Oxobutanoate + L-cysteine + Ammonium in the cytosol. Cystathionine G-Lyase (EC 4.4.1.1), no gene assigned.
- 5-Methyltetrahydrofolate + L-homocysteine → proton + L-methionine + 5,6,7,8-Tetrahydrofolate in the cytosol. Methionine Synthase (EC 2.1.1.13), encoded by 483216.6.2555.peg or 483216.6.2613.peg.
- ATP + Water + L-methionine → S-Adenosyl-L-methionine + hydrogenphosphate + Diphosphate in the cytosol. Methionine Adenosyltransferase (EC 2.5.1.6), encoded by 483216.6.peg.3051.
- Acetyl-CoA + L-homoserine ⇌ O-Acetyl-L-homoserine + Coenzyme A in the cytosol. homoserine O-trans-acetylase (EC 2.3.1.31), encoded by 483216.6.626.peg.
- O-Acetyl-L-homoserine + Hydrogen sulfide → Acetate + proton + L-homocysteine in the cytosol. O-acetylhomoserine (thiol)-lyase (EC 2.5.1.49), encoded by 483216.6.2540.peg.
- Acetyl-CoA + L-serine → O-Acetyl-L-serine + Coenzyme A in the cytosol. Serine acetyltransferase (EC 2.3.1.30), encoded by 483216.6.3028_1.peg.
- O-Acetyl-L-serine + Hydrogen sulfide → Acetate + L-cysteine + proton in the cytosol. cysteine synthase (EC 2.5.1.47), encoded by 483216.6.1678_5.peg or 483216.6.3027_5.peg.
- Hydrogen sulfide + O-Succinyl-L-homoserine → proton + L-homocysteine + Succinate in the cytosol. O-succinylhomoserine lyase (H2S), irreversible (EC 4.2.99.9), encoded by 483216.6.peg.2540 or 483216.6.peg.353.
- L-serine → Ammonium + Pyruvate in the cytosol. L-Serine Ammonia-Lyase Ec:4.3.1.17, encoded by 483216.6.peg.1083.

Subsystem: Methionine and cysteine metabolism